Organism: Allomyces macrogynus ATCC 38327. Proteins placed by automatic annotation (unreviewed entries).

Sub-pathway: N-formimidoyl-L-glutamate from L-histidine
Step 1 of 3: histidine ammonia-lyase (EC 4.3.1.3). Genes: AMAG_06049 (A0A0L0SDX5), AMAG_09323 (A0A0L0SP58)
  L-histidine = trans-urocanate + NH4(+) [RHEA:21232]
Step 2 of 3: urocanate hydratase (EC 4.2.1.49). Genes: AMAG_11067 (A0A0L0SST6)
  4-imidazolone-5-propanoate = trans-urocanate + H2O [RHEA:13101]
Step 3 of 3: imidazolonepropionase (EC 3.5.2.7). Genes: AMAG_00529 (A0A0L0RWQ2), AMAG_02041 (A0A0L0S1D9)
  4-imidazolone-5-propanoate + H2O = N-formimidoyl-L-glutamate [RHEA:23660]

Not placed at a step:
Other members. Genes: AMAG_11683 (A0A0L0SW02)

Pathway: L-histidine degradation into L-glutamate (amino-acid degradation) in Allomyces macrogynus ATCC 38327.
